Organism: Xiphorhynchus elegans. Proteins placed by automatic annotation (unreviewed entries).

Other members. Genes: Papss1 (XIPELE_R05214, A0A7L3NY22)

Pathway: sulfate assimilation (sulfur metabolism) in Xiphorhynchus elegans.
